MapMan bin: External stimuli response > pathogen > pattern-triggered immunity (PTI) network > fungal elicitor response > CERK1-LYK5 chitin receptor complex
Species: Fragaria vesca
Database: MapMan bin assignment (PLAZA 5.0)
Identifier: 26.9.1.2.1
Parent bin: External stimuli response > pathogen > pattern-triggered immunity (PTI) network > fungal elicitor response
Child terms with annotated genes: External stimuli response > pathogen > pattern-triggered immunity (PTI) network > fungal elicitor response > CERK1-LYK5 chitin receptor complex > component LYK5 (1); External stimuli response > pathogen > pattern-triggered immunity (PTI) network > fungal elicitor response > CERK1-LYK5 chitin receptor complex > component CERK1 (2)

External stimuli response > pathogen > pattern-triggered immunity (PTI) network > fungal elicitor response > CERK1-LYK5 chitin receptor complex > component LYK5 (1):
FvH4_6g53170

External stimuli response > pathogen > pattern-triggered immunity (PTI) network > fungal elicitor response > CERK1-LYK5 chitin receptor complex > component CERK1 (2):
- FvH4_3g01490
- FvH4_6g42640
